Organism: Zea mays
Source: MapMan bin assignment (MapMan store resource 537)

Genes assigned to this bin (1):
- LOC100279410 (uncharacterized LOC100279410)

MapMan bin: RNA processing > organelle machinery > pre-RNA splicing > mitochondrial RNA splicing > splicing factor (mTERF)
Identifier: 16.6.1.2.6
Parent bin: RNA processing > organelle machinery > pre-RNA splicing > mitochondrial RNA splicing
